2686092.3 (emmamglass/ProbioticsAndWomensHealth): beta-Alanine metabolism
Organism: Halobacillus ihumii
9 reactions and 20 genes.
The model file names no subsystems; reactions are grouped by the subsystem or pathway that their identifiers have in BiGG, VMH, KEGG or MetaCyc, so a group may be only a fragment of its pathway.
The model names genes by KEGG entries, such as beo:BEH_14660. These are probably homologs, not this organism's own genes.

1. 3-aminopropanal:NAD+ oxidoreductase, EC 1.2.1.-, 1.2.1.19, 1.2.1.3
   3-Aminopropanal + H2O + NAD ⇌ beta-Alanine + NADH + 2 H+  (cytosol)
   Genes: beo:BEH_14660 or sld:T261_0279 or vne:CFK40_17260 or bmur:ABE28_002625 or hhd:HBHAL_1329 or lao:AOX59_13580 or bha:BH0203

2. Pantoate:Beta-Alanine Ligase (Amp-Forming), EC 6.3.2.1
   ATP + beta-Alanine + Pantoate → PAN + PPi + AMP + 2 H+  (cytosol)
   Genes: hli:HLI_00610

3. 3-Aminopropanoate:2-oxoglutarate aminotransferase, EC 2.6.1.19, 2.6.1.55
   2-Oxoglutarate + beta-Alanine ⇌ 3-Oxopropanoate + L-Glutamate  (cytosol)
   Genes: hmn:HM131_20095

4. 3-Oxopropanoate:NAD+ oxidoreductase (decarboxylating,, EC 1.2.1.18, 1.2.1.27
   NAD + CoA + 3-Oxopropanoate ⇌ NADH + CO2 + Acetyl-CoA  (cytosol)
   Genes: vne:CFK40_05265

5. 3-Oxopropanoate:NADP+ oxidoreductase (decarboxylating,, EC 1.2.1.18
   NADP + CoA + 3-Oxopropanoate ⇌ NADPH + CO2 + Acetyl-CoA  (cytosol)
   Genes: vne:CFK40_05265

6. Malonyl-CoA Decarboxylase, EC 4.1.1.9
   H+ + Malonyl-CoA → CO2 + Acetyl-CoA  (cytosol)
   Genes: sme:SMa0151

7. L-Aspartate 1-Carboxy-Lyase (Beta-Alanine-Forming), EC 4.1.1.11, 4.1.1.15
   L-Aspartate + H+ → beta-Alanine + CO2  (cytosol)
   Genes: hmn:HM131_10675

8. 3-Hydroxypropionyl-CoA hydro-lyase, EC 4.2.1.116, 4.2.1.17
   3-Hydroxypropanoyl-CoA ⇌ H2O + Acrylyl-CoA  (cytosol)
   Genes: vil:CFK37_07180 or dex:HWD60_13890

9. Propanoyl-Coa:(Acceptor) 2,3-Oxidoreductase, EC 1.3.99.3
   Acrylyl-CoA + FADH2 → FAD + Propionyl-CoA  (cytosol)
   Genes: hhd:HBHAL_1528 or gbi:PG2T_12580 or fre:Franean1_4497 or rue:DT065_03565 or hmn:HM131_02745 or hmn:HM131_06280

Genes: beo:BEH_14660, sld:T261_0279, vne:CFK40_17260, bmur:ABE28_002625, hhd:HBHAL_1329, lao:AOX59_13580, bha:BH0203, sme:SMa0151, hli:HLI_00610, hhd:HBHAL_1528, gbi:PG2T_12580, fre:Franean1_4497, rue:DT065_03565, hmn:HM131_02745, hmn:HM131_06280, hmn:HM131_10675, vil:CFK37_07180, dex:HWD60_13890, hmn:HM131_20095, vne:CFK40_05265